GDP-alpha-D-mannose biosynthesis in Intestinirhabdus alba

Class: Nucleotide-sugar biosynthesis. Proteins placed by automatic annotation (unreviewed entries).

Sub-pathway: GDP-alpha-D-mannose from alpha-D-mannose 1-phosphate (GTP route)
Step 1 of 1: mannose-1-phosphate guanylyltransferase (EC 2.7.7.13). Genes: cpsB (GJV78_14055, A0A6L6IN57)
  alpha-D-mannose 1-phosphate + GTP + H(+) = GDP-alpha-D-mannose + diphosphate [RHEA:15229]
